Sphingolipid metabolism in Virgibacillus ihumii
Subsystem of 2686091.3 (emmamglass/ProbioticsAndWomensHealth), a genome-scale metabolic model of Virgibacillus ihumii. It holds 3 reactions and 5 genes.
The model file names no subsystems; reactions are grouped by the subsystem or pathway that their identifiers have in BiGG, VMH, KEGG or MetaCyc, so a group may be only a fragment of its pathway.
Identifiers like tsc:TSC_c19250 are KEGG genes, often of other species, which seem to stand in for this genome's matching genes.

- LacCer + H2O <=> alpha-D-Galactose + Glucocerebroside in the cytosol. R06099 (EC 3.2.1.23), encoded by tsc:TSC_c19250 or ntr:B0W44_10695.
- Sulfatide + H2O <=> Cerebroside + Sulfate + H+ in the cytosol. Sulfatide sulfohydrolase (EC 3.1.6.1, 3.1.6.8), encoded by pvo:PVOR_03948 or vir:X953_15095.
- Digalactosylceramide + H2O <=> beta D-Galactose + Cerebroside in the cytosol. Digalactosylceramide galactohydrolase (EC 3.2.1.22), encoded by kau:B6264_26150.